L-lysine biosynthesis via DAP pathway in Puniceispirillum marinum (SeqCode)

Class: Amino-acid biosynthesis. Proteins placed by automatic annotation (unreviewed entries).

Sub-pathway: (S)-tetrahydrodipicolinate from L-aspartate
Step 1 of 4: aspartate kinase (EC 2.7.2.4). Genes: SAR116_1927 (D5BMX7)
  L-aspartate + ATP = 4-phospho-L-aspartate + ADP [RHEA:23776]
Step 2 of 4: aspartate-semialdehyde dehydrogenase (EC 1.2.1.11). Genes: asd (SAR116_1824, D5BMM4)
  L-aspartate 4-semialdehyde + phosphate + NADP(+) = 4-phospho-L-aspartate + NADPH + H(+) [RHEA:24284]
Step 3 of 4: 4-hydroxy-tetrahydrodipicolinate synthase (EC 4.3.3.7). Genes: dapA (SAR116_0542, D5BR88)
  L-aspartate 4-semialdehyde + pyruvate = (2S,4S)-4-hydroxy-2,3,4,5-tetrahydrodipicolinate + H2O + H(+) [RHEA:34171]
Step 4 of 4: 4-hydroxy-tetrahydrodipicolinate reductase (EC 1.17.1.8). Genes: dapB (SAR116_1613, D5BUA9)
  (S)-2,3,4,5-tetrahydrodipicolinate + NADP(+) + H2O = (2S,4S)-4-hydroxy-2,3,4,5-tetrahydrodipicolinate + NADPH + H(+) [RHEA:35331]
  (S)-2,3,4,5-tetrahydrodipicolinate + NAD(+) + H2O = (2S,4S)-4-hydroxy-2,3,4,5-tetrahydrodipicolinate + NADH + H(+) [RHEA:35323]

Sub-pathway: LL-2,6-diaminopimelate from (S)-tetrahydrodipicolinate (succinylase route)
Step 1 of 3: 2,3,4,5-tetrahydropyridine-2,6-dicarboxylate N-succinyltransferase (EC 2.3.1.117). Genes: dapD (SAR116_1498, D5BTZ4)
  (S)-2,3,4,5-tetrahydrodipicolinate + succinyl-CoA + H2O = (S)-2-succinylamino-6-oxoheptanedioate + CoA [RHEA:17325]
Step 3 of 3: succinyl-diaminopimelate desuccinylase (EC 3.5.1.18). Genes: dapE (SAR116_1497, D5BTZ3)
  N-succinyl-(2S,6S)-2,6-diaminopimelate + H2O = (2S,6S)-2,6-diaminopimelate + succinate [RHEA:22608]

Sub-pathway: DL-2,6-diaminopimelate from LL-2,6-diaminopimelate
Step 1 of 1: diaminopimelate epimerase (EC 5.1.1.7). Genes: dapF (SAR116_1812, D5BML2)
  (2S,6S)-2,6-diaminopimelate = meso-2,6-diaminopimelate [RHEA:15393]

Sub-pathway: L-lysine from DL-2,6-diaminopimelate
Step 1 of 1: diaminopimelate decarboxylase (EC 4.1.1.20). Genes: lysA (SAR116_1866, D5BMR6)
  meso-2,6-diaminopimelate + H(+) = L-lysine + CO2 [RHEA:15101]
